# Pantothenate and CoA biosynthesis - Kocuria marina subsp. indica
KEGG pathway kii00770
Organism: Kocuria marina subsp. indica (Prokaryotes > Bacteria > Actinomycetota > Kocuria)
Genes are placed on KEGG's reference pathway by orthology. The organism may not use every step.
Only part of this genome's gene assignments is listed here.
Class: Metabolism > Metabolism of cofactors and vitamins

Coenzyme A biosynthesis, pantothenate => CoA (module M00120, complete in this genome):
Step 1: Pantothenate => D-4'-Phosphopantothenate. ATP + Pantothenate <=> ADP + D-4'-Phosphopantothenate (R03018, EC 2.7.1.33). Catalysed by type I pantothenate kinase: KocCE7_03340.
Step 2: D-4'-Phosphopantothenate => (R)-4'-Phosphopantothenoyl-L-cysteine. CTP + D-4'-Phosphopantothenate + L-Cysteine <=> CMP + Diphosphate + (R)-4'-Phosphopantothenoyl-L-cysteine (R04231, EC 6.3.2.5). Catalysed by phosphopantothenoylcysteine decarboxylase / phosphopantothenate---cysteine ligase: coaBC (KocCE7_06810).
Step 3: (R)-4'-Phosphopantothenoyl-L-cysteine => Pantetheine 4'-phosphate. (R)-4'-Phosphopantothenoyl-L-cysteine <=> Pantetheine 4'-phosphate + CO2 (R03269, EC 4.1.1.36). Catalysed by phosphopantothenoylcysteine decarboxylase / phosphopantothenate---cysteine ligase: coaBC.
Step 4: Pantetheine 4'-phosphate <=> Dephospho-CoA. ATP + Pantetheine 4'-phosphate <=> Diphosphate + Dephospho-CoA (R03035, EC 2.7.7.3). Catalysed by pantetheine-phosphate adenylyltransferase: KocCE7_05225.
Step 5: Dephospho-CoA => CoA. ATP + Dephospho-CoA <=> ADP + CoA (R00130, EC 2.7.1.24). Catalysed by dephospho-CoA kinase: KocCE7_06120.

Pantothenate biosynthesis, valine/L-aspartate => pantothenate (module M00119, partly present):
Step 1: L-Valine <=> 3-Methyl-2-oxobutanoic acid. L-Valine + 2-Oxoglutarate <=> 3-Methyl-2-oxobutanoic acid + L-Glutamate (R01214, EC 2.6.1.42). Catalysed by branched-chain amino acid aminotransferase: KocCE7_05120.
Step 2: 3-Methyl-2-oxobutanoic acid => 2-Dehydropantoate. 5,10-Methylenetetrahydrofolate + 3-Methyl-2-oxobutanoic acid + H2O <=> Tetrahydrofolate + 2-Dehydropantoate (R01226, EC 2.1.2.11). Catalysed by 3-methyl-2-oxobutanoate hydroxymethyltransferase: panB (KocCE7_05475).
Step 3: 2-Dehydropantoate <=> (R)-Pantoate. Reaction R02472.
Step 4: New starting compound: L-Aspartate => beta-Alanine. L-Aspartate <=> beta-Alanine + CO2 (R00489, EC 4.1.1.11). Catalysed by aspartate 1-decarboxylase: KocCE7_01785.
Step 5: (R)-Pantoate + beta-Alanine => Pantothenate. ATP + (R)-Pantoate + beta-Alanine <=> AMP + Diphosphate + Pantothenate (R02473, EC 6.3.2.1). Catalysed by pantoate--beta-alanine ligase: KocCE7_10310.

Further reactions:
- CoA + Apo-[acyl-carrier protein] => Acyl-carrier protein + Adenosine 3',5'-bisphosphate. CoA + Apo-[acyl-carrier protein] <=> Adenosine 3',5'-bisphosphate + Acyl-carrier protein (R01625, EC 2.7.8.7). Catalysed by holo-[acyl-carrier protein] synthase: KocCE7_03350, KocCE7_11095.
- Pyruvate => (S)-2-Acetolactate. (S)-2-Acetolactate + CO2 <=> 2 Pyruvate (R00226, EC 2.2.1.6). Catalysed by acetolactate synthase I/II/III large subunit: KocCE7_00105, KocCE7_05095; acetolactate synthase I/III small subunit: ilvN (KocCE7_05100).
- (S)-2-Acetolactate => (R)-2,3-Dihydroxy-3-methylbutanoate. (R)-2,3-Dihydroxy-3-methylbutanoate + NADP+ <=> (S)-2-Acetolactate + NADPH + H+ (R04439, EC 1.1.1.86). Catalysed by ketol-acid reductoisomerase: ilvC (KocCE7_05105).
- (R)-2,3-Dihydroxy-3-methylbutanoate => 3-Methyl-2-oxobutanoic acid. (R)-2,3-Dihydroxy-3-methylbutanoate <=> 3-Methyl-2-oxobutanoic acid + H2O (R04441, EC 4.2.1.9). Catalysed by dihydroxy-acid dehydratase: KocCE7_01120.
- Pantetheine => Pantetheine 4'-phosphate. ATP + Pantetheine <=> ADP + Pantetheine 4'-phosphate (R02971, EC 2.7.1.33). Catalysed by type I pantothenate kinase: KocCE7_03340.
- N-((R)-Pantothenoyl)-L-cysteine => (R)-4'-Phosphopantothenoyl-L-cysteine. ATP + N-((R)-Pantothenoyl)-L-cysteine <=> ADP + (R)-4'-Phosphopantothenoyl-L-cysteine (R04391, EC 2.7.1.33). Catalysed by type I pantothenate kinase: KocCE7_03340.

Modules complete in this genome:
- Valine/isoleucine biosynthesis, pyruvate => valine / 2-oxobutanoate => isoleucine (M00019)
- Coenzyme A biosynthesis, pantothenate => CoA (M00120)
